Dimethylallyl diphosphate biosynthesis in Fusarium gaditjirri

Class: Isoprenoid biosynthesis. Proteins placed by automatic annotation (unreviewed entries).

Sub-pathway: dimethylallyl diphosphate from isopentenyl diphosphate
Step 1 of 1: isopentenyl-diphosphate Delta-isomerase (EC 5.3.3.2). Genes: FGADI_8228 (A0A8H4T346)
  isopentenyl diphosphate = dimethylallyl diphosphate [RHEA:23284]
